Ubiquinone and other terpenoid-quinone biosynthesis - Apilactobacillus apinorum
KEGG pathway aapn00130
Organism: Apilactobacillus apinorum (Prokaryotes > Bacteria > Bacilli > Apilactobacillus)
Genes are placed on KEGG's reference pathway by orthology. The organism may not use every step.
Class: Metabolism > Metabolism of cofactors and vitamins

## Reactions
* Phylloquinone => Phylloquinol. Phylloquinone + NADH + H+ <=> Phylloquinol + NAD+ (R03816, EC 1.6.5.2). Catalysed by NAD(P)H dehydrogenase (quinone): AAPFHON13_01080; NAD(P)H dehydrogenase (quinone): AAPFHON13_12970.
* Menaquinone => Menaquinol. Menaquinone + H+ + NADH <=> Menaquinol + NAD+ (R02964, EC 1.6.5.2). Catalysed by NAD(P)H dehydrogenase (quinone): AAPFHON13_01080; NAD(P)H dehydrogenase (quinone): AAPFHON13_12970.
